Lipoprotein biosynthesis (N-acyl transfer) in Idiomarina ramblicola

Class: Protein modification. Proteins placed by automatic annotation (unreviewed entries).

Member: apolipoprotein N-acyltransferase (EC 2.3.1.269). Genes: lnt (CWI78_08270, A0A432YZ54)
  N-terminal S-1,2-diacyl-sn-glyceryl-L-cysteinyl-[lipoprotein] + a glycerophospholipid = N-acyl-S-1,2-diacyl-sn-glyceryl-L-cysteinyl-[lipoprotein] + a 2-acyl-sn-glycero-3-phospholipid + H(+) [RHEA:48228]
